Hypericibacter-adhaerens (paromita98/RECONSTRUCTION-OF-GENOME-SCALE-METABOLIC-MODEL): L-aspartate degradation III (anaerobic)
Organism: Hypericibacter adhaerens
4 reactions and 3 genes.

- NH3 + ATP + L-Glutamate => Phosphate + H+ + ADP + L-Glutamine in the cytosol. L-Glutamate:ammonia ligase (ADP-forming) (EC 6.3.1.2), encoded by NZ_CP042582_1_1988058_1989338 or NZ_CP042582_1_2635622_2637013.
- L-Aspartate => NH3 + Fumarate in the cytosol. L-Aspartate ammonia-lyase (EC 4.3.1.1), encoded by NZ_CP042582_1_1360996_1359605.
- NH3 + ATP + Undecaprenyl-diphospho-N-acetylmuramoyl-(N-acetylglucosamine)-L-alanyl-D-glutamyl-L-lysyl-D-alanyl-D-alanine => Phosphate + H+ + ADP + Undecaprenyl-diphospho-N-acetylmuramoyl-(N-acetylglucosamine)-L-alanyl-D-glutaminyl-L-lysyl-D-alanyl-D-alanine in the cytosol. glutamine synthetase, putative (EC 6.3.1.2), encoded by NZ_CP042582_1_1988058_1989338 or NZ_CP042582_1_2635622_2637013.
- NH3 + ATP + Undecaprenyl-diphospho-N-acetylmuramoyl--N-acetylglucosamine-L-ala-D-glu-meso-2-6-diaminopimeloyl-D-ala-D-ala => Phosphate + H+ + ADP + Undecaprenyl-diphospho-N-acetylmuramoyl-(N-acetylglucosamine)-L-alanyl-D-glutaminyl-meso-2,6-diaminopimeloyl-D-alanyl-D-alanine in the cytosol. glutamine synthetase, putative (EC 6.3.1.2), encoded by NZ_CP042582_1_1988058_1989338 or NZ_CP042582_1_2635622_2637013.